Organism: Mixta intestinalis. Proteins placed by automatic annotation (unreviewed entries).

Sub-pathway: dTMP from thymine
Step 1 of 2: thymidine phosphorylase (EC 2.4.2.4); pyrimidine-nucleoside phosphorylase (EC 2.4.2.2). Genes: deoA (C7M51_04292, A0A6P1Q662)
  thymidine + phosphate = 2-deoxy-alpha-D-ribose 1-phosphate + thymine [RHEA:16037]

Pathway: dTMP biosynthesis via salvage pathway (pyrimidine metabolism) in Mixta intestinalis.
